A KEGG organism pathway
Organism: Flavobacterium johnsoniae UW101 (Prokaryotes > Bacteria > Bacteroidota > Flavobacterium)
Derived from the reference map by orthology, which does not show that the pathway is active here.

Reaction sequence 1 (genes listed for only part of it):
(1) Chorismate <=> Isochorismate (R01717, EC 5.4.4.2). Catalysed by isochorismate synthase: Fjoh_4718.
(2) Isochorismate => 2-Succinyl-5-enolpyruvyl-6-hydroxy-3-cyclohexene-1-carboxylate. Isochorismate + 2-Oxoglutarate <=> 2-Succinyl-5-enolpyruvyl-6-hydroxy-3-cyclohexene-1-carboxylate + CO2 (R08165, EC 2.2.1.9). Catalysed by 2-succinyl-5-enolpyruvyl-6-hydroxy-3-cyclohexene-1-carboxylate synthase: Fjoh_2781.
(3) 2-Succinyl-5-enolpyruvyl-6-hydroxy-3-cyclohexene-1-carboxylate => (1R,6R)-6-Hydroxy-2-succinylcyclohexa-2,4-diene-1-carboxylate. Reaction R08166. No gene is listed for this step.
(4) (1R,6R)-6-Hydroxy-2-succinylcyclohexa-2,4-diene-1-carboxylate => 2-Succinylbenzoate. 2-Succinylbenzoate + H2O <=> (1R,6R)-6-Hydroxy-2-succinylcyclohexa-2,4-diene-1-carboxylate (R04031, EC 4.2.1.113). Catalysed by o-succinylbenzoate synthase: Fjoh_2788.
(5) 2-Succinylbenzoate => 2-Succinylbenzoyl-CoA. ATP + 2-Succinylbenzoate + CoA <=> AMP + Diphosphate + 2-Succinylbenzoyl-CoA (R04030, EC 6.2.1.26). Catalysed by o-succinylbenzoate---CoA ligase: Fjoh_4782.
(6) 2-Succinylbenzoyl-CoA <=> 1,4-Dihydroxy-2-naphthoyl-CoA. 2-Succinylbenzoyl-CoA <=> 1,4-Dihydroxy-2-naphthoyl-CoA + H2O (R07263, EC 4.1.3.36). Catalysed by naphthoate synthase: Fjoh_2784.
(7) 1,4-Dihydroxy-2-naphthoyl-CoA => 1,4-Dihydroxy-2-naphthoate. 1,4-Dihydroxy-2-naphthoyl-CoA + H2O <=> 1,4-Dihydroxy-2-naphthoate + CoA (R07262, EC 3.1.2.28). Catalysed by 1,4-dihydroxy-2-naphthoyl-CoA hydrolase: Fjoh_4719.
(8) 1,4-Dihydroxy-2-naphthoate + all-trans-Polyprenyl diphosphate => Demethylmenaquinol. all-trans-Polyprenyl diphosphate + 1,4-Dihydroxy-2-naphthoate <=> Demethylmenaquinol + Diphosphate + CO2 (R10757, EC 2.5.1.74). Catalysed by 1,4-dihydroxy-2-naphthoate polyprenyltransferase: Fjoh_2785.
(9) Demethylmenaquinol => Menaquinol. Demethylmenaquinol + S-Adenosyl-L-methionine <=> Menaquinol + S-Adenosyl-L-homocysteine (R09736, EC 2.1.1.163). Catalysed by demethylmenaquinone methyltransferase / 2-methoxy-6-polyprenyl-1,4-benzoquinol methylase: Fjoh_1467.

Further reactions:
2-Methoxy-6-all-trans-polyprenyl-1,4-benzoquinol => 5-Methoxy-2-methyl-3-(all-trans-polyprenyl)benzene-1,4-diol. S-Adenosyl-L-methionine + 2-Methoxy-6-all-trans-polyprenyl-1,4-benzoquinol <=> S-Adenosyl-L-homocysteine + 5-Methoxy-2-methyl-3-(all-trans-polyprenyl)benzene-1,4-diol (R09737, EC 2.1.1.201). Catalysed by demethylmenaquinone methyltransferase / 2-methoxy-6-polyprenyl-1,4-benzoquinol methylase: Fjoh_1467.
Phylloquinone => Phylloquinol. Phylloquinone + NADH + H+ <=> Phylloquinol + NAD+ (R03816, EC 1.6.5.2). Catalysed by NAD(P)H dehydrogenase (quinone): Fjoh_4532.
Menaquinone => Menaquinol. Menaquinone + H+ + NADH <=> Menaquinol + NAD+ (R02964, EC 1.6.5.2). Catalysed by NAD(P)H dehydrogenase (quinone): Fjoh_4532.
3-(4-Hydroxyphenyl)pyruvate => Homogentisate. 3-(4-Hydroxyphenyl)pyruvate + Oxygen <=> Homogentisate + CO2 (R02521, EC 1.13.11.27). Catalysed by 4-hydroxyphenylpyruvate dioxygenase: Fjoh_0729.
2-Polyprenyl-6-methoxy-1,4-benzoquinone + S-Adenosyl-L-methionine <=> 2-Polyprenyl-3-methyl-6-methoxy-1,4-benzoquinone + S-Adenosyl-L-homocysteine (R08774). Catalysed by demethylmenaquinone methyltransferase / 2-methoxy-6-polyprenyl-1,4-benzoquinol methylase: Fjoh_1467.

Name of this pathway: Ubiquinone and other terpenoid-quinone biosynthesis - Flavobacterium johnsoniae UW101
KEGG pathway fjo00130
Class: Metabolism > Metabolism of cofactors and vitamins
